Pathway: Naphthalene degradation - Sphaerochaeta associata
KEGG pathway sass00626
Organism: Sphaerochaeta associata (Prokaryotes > Bacteria > Spirochaetota > Sphaerochaeta)
The steps and any description are KEGG's general ones. This genome's genes are matched to them by orthology.
Class: Metabolism > Xenobiotics biodegradation and metabolism

[Reactions]
* 1-Hydroxymethylnaphthalene => 1-Naphthaldehyde. 1-Hydroxymethylnaphthalene + NAD+ <=> 1-Naphthaldehyde + NADH + H+ (R06917, EC 1.1.1.1). Catalysed by alcohol dehydrogenase: MUG09_03125; acetaldehyde dehydrogenase / alcohol dehydrogenase: adhE (MUG09_05490).
* (2-Naphthyl)methanol => 2-Naphthaldehyde. (2-Naphthyl)methanol + NAD+ <=> 2-Naphthaldehyde + NADH + H+ (R06927, EC 1.1.1.1). Catalysed by alcohol dehydrogenase: MUG09_03125; acetaldehyde dehydrogenase / alcohol dehydrogenase: adhE.
